Glycerol degradation via glycerol kinase pathway in Pleomassaria siparia CBS 279.74

Class: Polyol metabolism. Proteins placed by automatic annotation (unreviewed entries).

Other members. Genes: K504DRAFT_467178 (A0A6G1K8R3)
